Brast01G330800 targets
Brachypodium stacei, PlantRegMap

Method: promoter motif matches that lie in conserved elements or pass the FunTFBS conservation filter

Targets with a functional binding site (FunTFBS) (21):
Brast09G006700 Brast03G073400 Brast03G266400 Brast01G187300 Brast01G292200 Brast05G242100 Brast04G208600 Brast07G090500 Brast08G105600 Brast03G159000 Brast03G178600 Brast01G046200 Brast04G094700 Brast05G206700 Brast04G312400 Brast02G194400 Brast04G165200 Brast02G195100 Brast05G192900 Brast10G036100 Brast02G054800

Targets with a motif in a conserved element (56):
Brast01G034100, Brast01G059700, Brast01G093000, Brast01G097000, Brast01G102300, Brast01G113900, Brast01G141500, Brast01G300200, Brast02G025400, Brast02G034500, Brast02G060900, Brast02G092400, Brast02G107500, Brast02G224100, Brast02G258300, Brast02G321900, Brast02G335300, Brast03G110500, Brast03G134400, Brast03G158100, Brast03G208500, Brast03G240600, Brast04G011500, Brast04G033500, Brast04G066000,
Brast04G066600, Brast04G094300, Brast04G130600, Brast04G144800, Brast04G150900, Brast04G231000, Brast04G233300, Brast05G025100, Brast05G040200, Brast05G137600, Brast05G166400, Brast05G196200, Brast05G196300, Brast05G204400, Brast06G087300, Brast06G099000, Brast06G117100, Brast06G172200, Brast06G186300, Brast06G210900, Brast07G031200, Brast07G069800, Brast07G142400, Brast08G087100, Brast08G174400,
Brast09G135300, Brast09G166500, Brast09G235100, Brast10G120900, Brast10G161400, Brast10G180700
